A KEGG organism pathway
Organism: Vulgatibacter incomptus (Prokaryotes > Bacteria > Myxococcota > Vulgatibacter)
Derived from the reference map by orthology, which does not show that the pathway is active here.

## Genes
AKJ08_3416: Flagellar hook-basal body complex protein FliE [K02408]
AKJ08_3415: Flagellar M-ring protein FliF [K02409]
AKJ08_3414: Flagellar motor switch protein FliG [K02410]
AKJ08_3413: Flagellar assembly protein FliH [K02411]
AKJ08_3412: Flagellum-specific ATP synthase FliI [K02412; EC 7.4.2.8]
AKJ08_3392: hypothetical protein [K02413]
AKJ08_3404: Flagellar biosynthesis protein FliL [K02415]
AKJ08_3403: Flagellar motor switch protein FliM [K02416]
AKJ08_3402: Flagellar motor switch protein FliN [K02417]
AKJ08_3401: 4Fe-4S ferredoxin iron-sulfur binding domain protein [K02418]
AKJ08_3400: Flagellar biosynthesis protein FliP [K02419]
AKJ08_3399: Flagellar biosynthesis protein FliQ [K02420]
AKJ08_3398: Flagellar biosynthesis protein FliR [K02421]
AKJ08_3396: Flagellar biosynthesis protein FlhA [K02400]
AKJ08_3397: Flagellar biosynthesis protein FlhB [K02401]
AKJ08_3418: Flagellar basal-body rod protein FlgB [K02387]
AKJ08_3417: Flagellar basal-body rod protein FlgC [K02388]
AKJ08_3409: Flagellar basal-body rod modification protein FlgD [K02389]
AKJ08_3408: Flagellar hook protein FlgE [K02390]
AKJ08_3391: Flagellar basal-body rod protein FlgF [K02391]
AKJ08_3390: Flagellar basal-body rod protein FlgG [K02392]
AKJ08_3388: Flagellar L-ring protein FlgH [K02393]
AKJ08_3387: Flagellar P-ring protein FlgI [K02394]
AKJ08_3383: Flagellar hook-associated protein FlgK [K02396]
AKJ08_3382: Flagellar hook-associated protein FlgL [K02397]
AKJ08_3380: Flagellin protein FlaA [K02406]
AKJ08_3379: Flagellar hook-associated protein FliD [K02407]
AKJ08_3378: Flagellar biosynthesis protein FliS [K02422]
AKJ08_3406: Flagellar motor rotation protein MotA [K02556]
AKJ08_3405: Flagellar motor rotation protein MotB [K02557]
AKJ08_3385: putative anti-sigma-28 factor, FlgM [K02398]
AKJ08_0342: RNA polymerase sigma factor RpoD [K03086]
AKJ08_1369: RNA polymerase sigma factor SigB [K03086]
AKJ08_3420: Flagellar regulatory protein FleQ [K10941]
AKJ08_1738: RNA polymerase sigma-54 factor RpoN [K03092]
AKJ08_2620: RNA polymerase sigma-54 factor RpoN [K03092]
AKJ08_3393: RNA polymerase sigma factor for flagellar operon [K02405]

The pathway described above: Flagellar assembly - Vulgatibacter incomptus
KEGG pathway vin02040
Class: Cellular Processes > Cell motility
